Organism: Campylobacter avium LMG 24591. Proteins placed by automatic annotation (unreviewed entries).

Member: acyl phosphate:glycerol-3-phosphate acyltransferase (EC 2.3.1.275). Genes: plsY (CAV_1257, A0A222MY29)
  an acyl phosphate + sn-glycerol 3-phosphate = a 1-acyl-sn-glycero-3-phosphate + phosphate [RHEA:34075]
Member: phosphate acyltransferase (EC 2.3.1.274). Genes: plsX (CAV_0699, A0A222MWU3)
  a fatty acyl-[ACP] + phosphate = an acyl phosphate + holo-[ACP] [RHEA:42292]

Pathway: phospholipid metabolism (lipid metabolism) in Campylobacter avium LMG 24591.
